Coenzyme A biosynthesis in Lacisediminihabitans profunda

Class: Cofactor biosynthesis. Proteins placed by automatic annotation (unreviewed entries).

Sub-pathway: CoA from (R)-pantothenate
Step 1 of 5: pantothenate kinase (EC 2.7.1.33). Genes: coaA (FVP33_09580, A0A5C8UQR0)
  (R)-pantothenate + ATP = (R)-4'-phosphopantothenate + ADP + H(+) [RHEA:16373]
Step 3 of 5: phosphopantothenoylcysteine decarboxylase (EC 4.1.1.36); phosphopantothenate--cysteine ligase (CTP) (EC 6.3.2.5). Genes: coaBC (FVP33_03920, A0A5C8UWP1)
  N-[(R)-4-phosphopantothenoyl]-L-cysteine + H(+) = (R)-4'-phosphopantetheine + CO2 [RHEA:16793]
  (R)-4'-phosphopantothenate + L-cysteine + CTP = N-[(R)-4-phosphopantothenoyl]-L-cysteine + CMP + diphosphate + H(+) [RHEA:19397]
Step 4 of 5: pantetheine-phosphate adenylyltransferase (EC 2.7.7.3). Genes: coaD (FVP33_12145, A0A5C8UNT0)
  (R)-4'-phosphopantetheine + ATP + H(+) = 3'-dephospho-CoA + diphosphate [RHEA:19801]
Step 5 of 5: dephospho-CoA kinase (EC 2.7.1.24). Genes: coaE (FVP33_03695, A0A5C8UWR0)
  3'-dephospho-CoA + ATP = ADP + CoA + H(+) [RHEA:18245]
